Citrate cycle (TCA cycle) - Peptoniphilus sp. ING2-D1G
KEGG pathway ped00020
Organism: Peptoniphilus sp. ING2-D1G (Prokaryotes > Bacteria > other Bacillota > Peptoniphilus)
Derived from the reference map by orthology, which does not show that the pathway is active here.
Class: Metabolism > Carbohydrate metabolism

The citrate cycle (TCA cycle, Krebs cycle) is an important aerobic pathway for the final steps of the oxidation of carbohydrates and fatty acids. The cycle starts with acetyl-CoA, the activated form of acetate, derived from glycolysis and pyruvate oxidation for carbohydrates and from beta oxidation of fatty acids. The two-carbon acetyl group in acetyl-CoA is transferred to the four-carbon compound of oxaloacetate to form the six-carbon compound of citrate. In a series of reactions two carbons in citrate are oxidized to CO2 and the reaction pathway supplies NADH for use in the oxidative phosphorylation and other metabolic processes. The pathway also supplies important precursor metabolites including 2-oxoglutarate. At the end of the cycle the remaining four-carbon part is transformed back to oxaloacetate. According to the genome sequence data, many organisms seem to lack genes for the full cycle, but contain genes for specific segments.

## Pyruvate oxidation, pyruvate => acetyl-CoA (module M00307, complete in this genome)
1. Pyruvate + Thiamin diphosphate => 2-(alpha-Hydroxyethyl)thiamine diphosphate. Reaction R00014. No gene is listed for this step.
2. 2-(alpha-Hydroxyethyl)thiamine diphosphate + Enzyme N6-(lipoyl)lysine => [Dihydrolipoyllysine-residue acetyltransferase] S-acetyldihydrolipoyllysine + Thiamin diphosphate. Reaction R03270. No gene is listed for this step.
3. [Dihydrolipoyllysine-residue acetyltransferase] S-acetyldihydrolipoyllysine <=> Acetyl-CoA + Enzyme N6-(dihydrolipoyl)lysine. Acetyl-CoA + Enzyme N6-(dihydrolipoyl)lysine <=> CoA + [Dihydrolipoyllysine-residue acetyltransferase] S-acetyldihydrolipoyllysine (R02569, EC 2.3.1.12). Catalysed by pyruvate dehydrogenase E2 component (dihydrolipoyllysine-residue acetyltransferase): acoC (ING2D1G_0408).
* Alternative to steps 1-3: Pyruvate => Acetyl-CoA. Pyruvate + CoA + NAD+ <=> Acetyl-CoA + CO2 + NADH + H+ (R00209, EC 1.2.1.104). Catalysed by dihydrolipoyl dehydrogenase: acoL (ING2D1G_0409); pyruvate dehydrogenase E2 component (dihydrolipoyllysine-residue acetyltransferase): acoC. Alternatively: 2 Reduced ferredoxin + Acetyl-CoA + CO2 + 2 H+ <=> 2 Oxidized ferredoxin + Pyruvate + CoA (R01196, EC 1.2.7.1). Catalysed by pyruvate-ferredoxin/flavodoxin oxidoreductase: nifJ1 (ING2D1G_0818), nifJ3 (ING2D1G_1204). Alternatively: Pyruvate + CoA + Oxidized flavodoxin <=> Acetyl-CoA + CO2 + Reduced flavodoxin (R10866, EC 1.2.8.1). Catalysed by pyruvate-ferredoxin/flavodoxin oxidoreductase: nifJ1, nifJ3.
4. Enzyme N6-(dihydrolipoyl)lysine <=> Enzyme N6-(lipoyl)lysine. Enzyme N6-(dihydrolipoyl)lysine + NAD+ <=> Enzyme N6-(lipoyl)lysine + NADH + H+ (R07618, EC 1.8.1.4). Catalysed by dihydrolipoyl dehydrogenase: acoL.

## Further reactions
* Fumarate <=> (S)-Malate. (S)-Malate <=> Fumarate + H2O (R01082, EC 4.2.1.2). Catalysed by fumarate hydratase, class II: fumC (ING2D1G_0868).
* Pyruvate => Oxaloacetate. ATP + Pyruvate + HCO3- <=> ADP + Orthophosphate + Oxaloacetate (R00344, EC 6.4.1.1). Catalysed by pyruvate carboxylase: pyc (ING2D1G_1240).

## Modules complete in this genome
* Pyruvate oxidation, pyruvate => acetyl-CoA (M00307)
